One subsystem of Gut microbiome atlas model msp_1428, a genome-scale metabolic model of unclassified Lachnospiraceae (metagenomic species pangenome msp_1428): 6 reactions.
The model file names no subsystems; reactions are grouped by the subsystem or pathway that their identifiers have in BiGG, VMH, KEGG or MetaCyc, so a group may be only a fragment of its pathway.

reaction | equation | compartment | EC | gene rule | PMID
2,5-dioxopentanoate:NADP+ 5-oxidoreductase | H2O + NADP + 2,5-Dioxopentanoate -> NADPH + 2-Oxoglutarate + 2 H+ | cytosol | 1.2.1.26 | - | -
UDPglucose:NAD+ oxidoreductase | H2O + 2 NAD + UDP-glucose -> 2 NADH + 3 H+ + UDPglucuronate | cytosol | 1.1.1.22 | - | -
ATP:D-ribulose 5-phosphotransferase | ATP + D-Ribulose -> ADP + D-Ribulose5-phosphate | cytosol | 2.7.1.16, 2.7.1.47 | - | -
ATP:D-xylulose 5-phosphotransferase | ATP + D-Lyxulose -> ADP + D-Xylulose5-phosphate | cytosol | 2.7.1.17 | - | -
ATP:L-rhamnulose 1-phosphotransferase | ATP + L-Lyxulose <-> ADP + L-Xylulose 1-phosphate | cytosol | 2.7.1.5 | - | -
ATP:L-ribulose 5-phosphotransferase | ATP + L-Ribulose -> ADP + L-ribulose-5-phosphate | cytosol | 2.7.1.16 | - | -

Subsystem: Pentose and glucuronate interconversions